A KEGG organism pathway
Organism: Staphylococcus shinii (Prokaryotes > Bacteria > Bacilli > Staphylococcus)
The steps and any description are KEGG's general ones. This genome's genes are matched to them by orthology.
Only part of this genome's gene assignments is listed here.

Genes:
  rplA (JMB28_12065): large subunit ribosomal protein L1 [K02863]
  rplK (JMB28_12070): large subunit ribosomal protein L11 [K02867]
  rplM (JMB28_04135): large subunit ribosomal protein L13 [K02871]
  rplN (JMB28_04025): large subunit ribosomal protein L14 [K02874]
  rplO (JMB28_04070): large subunit ribosomal protein L15 [K02876]
  rplP (JMB28_04010): large subunit ribosomal protein L16 [K02878]
  rplQ (JMB28_04110): large subunit ribosomal protein L17 [K02879]
  rplR (JMB28_04055): large subunit ribosomal protein L18 [K02881]
  rplS (JMB28_08525): large subunit ribosomal protein L19 [K02884]
  rplT (JMB28_06350): large subunit ribosomal protein L20 [K02887]
  rplU (JMB28_06475): large subunit ribosomal protein L21 [K02888]
  rplV (JMB28_04000): large subunit ribosomal protein L22 [K02890]
  rplW (JMB28_03985): large subunit ribosomal protein L23 [K02892]
  rplX (JMB28_04030): large subunit ribosomal protein L24 [K02895]
  rpmA (JMB28_06485): large subunit ribosomal protein L27 [K02899]
  rpmC (JMB28_04015): large subunit ribosomal protein L29 [K02904]
  rplC (JMB28_03975): large subunit ribosomal protein L3 [K02906]
  rpmD (JMB28_04065): large subunit ribosomal protein L30 [K02907]
  JMB28_04535: type B 50S ribosomal protein L31 [K02909]
  rpmF (JMB28_09030): large subunit ribosomal protein L32 [K02911]
  rpmG (JMB28_06930): large subunit ribosomal protein L33 [K02913]
  rpmG (JMB28_08045): large subunit ribosomal protein L33 [K02913]
  rpmG (JMB28_12085): large subunit ribosomal protein L33 [K02913]
  rpmH (JMB28_13755): large subunit ribosomal protein L34 [K02914]
  rpmI (JMB28_06345): large subunit ribosomal protein L35 [K02916]
  rpmJ (JMB28_04090): large subunit ribosomal protein L36 [K02919]
  rplD (JMB28_03980): large subunit ribosomal protein L4 [K02926]
  rplE (JMB28_04035): large subunit ribosomal protein L5 [K02931]
  rplF (JMB28_04050): large subunit ribosomal protein L6 [K02933]
  rplL (JMB28_12055): large subunit ribosomal protein L7/L12 [K02935]
  rplI (JMB28_00075): large subunit ribosomal protein L9 [K02939]
  rpsA (JMB28_07270): small subunit ribosomal protein S1 [K02945]
  rpsJ (JMB28_03970): small subunit ribosomal protein S10 [K02946]
  rpsK (JMB28_04100): small subunit ribosomal protein S11 [K02948]
  rpsL (JMB28_12030): small subunit ribosomal protein S12 [K02950]
  rpsM (JMB28_04095): small subunit ribosomal protein S13 [K02952]
  rpsO (JMB28_08360): small subunit ribosomal protein S15 [K02956]
  rpsP (JMB28_08540): small subunit ribosomal protein S16 [K02959]
  rpsQ (JMB28_04020): small subunit ribosomal protein S17 [K02961]
  rpsR (JMB28_13045): small subunit ribosomal protein S18 [K02963]
  rpsS (JMB28_03995): small subunit ribosomal protein S19 [K02965]
  rpsC (JMB28_04005): small subunit ribosomal protein S3 [K02982]
  rpsD (JMB28_06140): small subunit ribosomal protein S4 [K02986]
  rpsE (JMB28_04060): small subunit ribosomal protein S5 [K02988]
  rpsG (JMB28_12025): small subunit ribosomal protein S7 [K02992]
  rpsH (JMB28_04045): small subunit ribosomal protein S8 [K02994]
  rpsI (JMB28_04140): small subunit ribosomal protein S9 [K02996]

Name of this pathway: Ribosome - Staphylococcus shinii
KEGG pathway spsd03010
Class: Genetic Information Processing > Translation
